Fatty acid biosynthesis in Thalassotalea piscium

Class: Lipid metabolism. Proteins placed by automatic annotation (unreviewed entries).

Member: enoyl-[acyl-carrier-protein] reductase (NADH) (EC 1.3.1.9); trans-2-enoyl-CoA reductase (NAD(+)) (EC 1.3.1.44). Genes: fabV (HNQ55_001484, A0A7X0NGE4)
  a 2,3-saturated acyl-[ACP] + NAD(+) = a (2E)-enoyl-[ACP] + NADH + H(+) [RHEA:10240]
  a 2,3-saturated acyl-CoA + NAD(+) = a (2E)-enoyl-CoA + NADH + H(+) [RHEA:18177]
Member: beta-ketoacyl-[acyl-carrier-protein] synthase III (EC 2.3.1.180). Genes: fabH (HNQ55_000101, A0A7X0NDW4)
  malonyl-[ACP] + acetyl-CoA + H(+) = 3-oxobutanoyl-[ACP] + CO2 + CoA [RHEA:12080]
Member: 3-hydroxyacyl-[acyl-carrier-protein] dehydratase (EC 4.2.1.59); trans-2-decenoyl-[acyl-carrier-protein] isomerase (EC 5.3.3.14). Genes: fabA (HNQ55_001826, A0A7X0NH38)
  a (3R)-hydroxyacyl-[ACP] = a (2E)-enoyl-[ACP] + H2O [RHEA:13097]
  (3R)-hydroxydecanoyl-[ACP] = (2E)-decenoyl-[ACP] + H2O [RHEA:41860]
  (2E)-decenoyl-[ACP] = (3Z)-decenoyl-[ACP] [RHEA:23568]
Member: 3-oxoacyl-[acyl-carrier-protein] reductase (EC 1.1.1.100). Genes: HNQ55_000602 (A0A7X0NET0)
  a (3R)-hydroxyacyl-[ACP] + NADP(+) = a 3-oxoacyl-[ACP] + NADPH + H(+) [RHEA:17397]
Member: beta-ketoacyl-[acyl-carrier-protein] synthase I (EC 2.3.1.41). Genes: HNQ55_002703 (A0A7X0NIS6)
  a fatty acyl-[ACP] + malonyl-[ACP] + H(+) = a 3-oxoacyl-[ACP] + holo-[ACP] + CO2 [RHEA:22836]
  (3Z)-decenoyl-[ACP] + malonyl-[ACP] + H(+) = 3-oxo-(5Z)-dodecenoyl-[ACP] + holo-[ACP] + CO2 [RHEA:54940]
Member: beta-ketoacyl-[acyl-carrier-protein] synthase I (EC 2.3.1.41); beta-ketoacyl-[acyl-carrier-protein] synthase II (EC 2.3.1.179). Genes: HNQ55_000600 (A0A7X0NES9)
  a fatty acyl-[ACP] + malonyl-[ACP] + H(+) = a 3-oxoacyl-[ACP] + holo-[ACP] + CO2 [RHEA:22836]
  (9Z)-hexadecenoyl-[ACP] + malonyl-[ACP] + H(+) = 3-oxo-(11Z)-octadecenoyl-[ACP] + holo-[ACP] + CO2 [RHEA:55040]
Other members. Genes: HNQ55_000491 (A0A7X0NEV0), acpP (HNQ55_000601, A0A7X0NEZ4), HNQ55_002778 (A0A7X0NIU6)
